One subsystem of AGORA2 Enterococcus faecium ERR2221309, a genome-scale metabolic model of Enterococcus faecium ERR2221309, version 2.01: 10 reactions and 7 genes.

1. dihydrofolate synthase, EC 6.3.2.12
   ATP + Dihydropteroate + L-glutamate -> ADP + 7,8-Dihydrofolate + proton + hydrogenphosphate  (cytosol)
   Genes: ERR2221309.contigs.RAST.CDS.680 and ERR2221309.contigs.RAST.CDS.680

2. dihydrofolate reductase, EC 1.5.1.3
   7,8-Dihydrofolate + Nicotinamide adenine dinucleotide phosphate <-> Folate + Nicotinamide adenine dinucleotide phosphate - reduced  (cytosol)
   Genes: ERR2221309.contigs.RAST.CDS.126 or ERR2221309.contigs.RAST.CDS.1580 or ERR2221309.contigs.RAST.CDS.728

3. Dihydrofolate Reductase, EC 1.5.1.3
   7,8-Dihydrofolate + proton + Nicotinamide adenine dinucleotide phosphate - reduced <-> Nicotinamide adenine dinucleotide phosphate + 5,6,7,8-Tetrahydrofolate  (cytosol)
   Genes: ERR2221309.contigs.RAST.CDS.1580 or ERR2221309.contigs.RAST.CDS.126 or ERR2221309.contigs.RAST.CDS.728

4. TetrahydrofolateL-glutamate gamma-ligase (ADP-forming), EC 6.3.2.17
   ATP + L-glutamate + 5,6,7,8-Tetrahydrofolate -> ADP + proton + hydrogenphosphate + Tetrahydrofolyl-[Glu](2)  (cytosol)
   Genes: ERR2221309.contigs.RAST.CDS.680 and ERR2221309.contigs.RAST.CDS.680

5. Formate-Tetrahydrofolate Ligase, EC 6.3.2.17
   ATP + Formate + 5,6,7,8-Tetrahydrofolate -> 10-Formyltetrahydrofolate + ADP + hydrogenphosphate  (cytosol)
   Genes: ERR2221309.contigs.RAST.CDS.1786

6. Folylpolyglutamate Synthetase (10Fthf), EC 6.3.2.17
   10-Formyltetrahydrofolate + ATP + 4 L-glutamate -> 10-formyltetrahydrofolate-[Glu](5) + ADP + 3 Water + proton + hydrogenphosphate  (cytosol)
   Genes: ERR2221309.contigs.RAST.CDS.680 and ERR2221309.contigs.RAST.CDS.680

7. Methenyltetrahydrofolate Cyclohydrolase, EC 3.5.4.9
   Water + 5,10-Methenyltetrahydrofolate <-> 10-Formyltetrahydrofolate + proton  (cytosol)
   Genes: ERR2221309.contigs.RAST.CDS.1786 or (ERR2221309.contigs.RAST.CDS.1409 and ERR2221309.contigs.RAST.CDS.1409)

8. 5-Formethyltetrahydrofolate Cyclo-Ligase, EC 6.3.3.2
   5-formyltetrahydrofolate(2-) + ATP -> ADP + 5,10-Methenyltetrahydrofolate + hydrogenphosphate  (cytosol)
   Genes: ERR2221309.contigs.RAST.CDS.723

9. Methylenetetrahydrofolate Dehydrogenase (NADP), EC 1.5.1.5
   5,10-Methylenetetrahydrofolate + Nicotinamide adenine dinucleotide phosphate <-> 5,10-Methenyltetrahydrofolate + Nicotinamide adenine dinucleotide phosphate - reduced  (cytosol)
   Genes: ERR2221309.contigs.RAST.CDS.1409 and ERR2221309.contigs.RAST.CDS.1409

10. methylenetetrahydrofolate reductase NADPH2, EC 1.5.1.20
   5-Methyltetrahydrofolate + Nicotinamide adenine dinucleotide phosphate <-> 2 proton + 5,10-Methylenetetrahydrofolate + Nicotinamide adenine dinucleotide phosphate - reduced  (cytosol)

Genes: ERR2221309.contigs.RAST.CDS.126, ERR2221309.contigs.RAST.CDS.1580, ERR2221309.contigs.RAST.CDS.728, ERR2221309.contigs.RAST.CDS.680, ERR2221309.contigs.RAST.CDS.723, ERR2221309.contigs.RAST.CDS.1786, ERR2221309.contigs.RAST.CDS.1409

Subsystem: Folate metabolism